# One carbon pool by folate - Daphnia pulicaria
KEGG pathway dpz00670
Organism: Daphnia pulicaria (Eukaryotes > Animals > other Arthropods > Crustaceans)
Derived from the reference map by orthology, which does not show that the pathway is active here.
Class: Metabolism > Metabolism of cofactors and vitamins

C1-unit interconversion, eukaryotes (module M00141, complete in this genome)
Step 1: Tetrahydrofolate <=> 5,10-Methylenetetrahydrofolate. 5,10-Methylenetetrahydrofolate + Glycine + H2O <=> Tetrahydrofolate + L-Serine (R00945, EC 2.1.2.1). Catalysed by glycine hydroxymethyltransferase: 124335854, Shmt (124338048).
Step 2: 5,10-Methylenetetrahydrofolate <=> 5,10-Methenyltetrahydrofolate. 5,10-Methylenetetrahydrofolate + NADP+ <=> 5,10-Methenyltetrahydrofolate + NADPH (R01220, EC 1.5.1.5). Catalysed by methylenetetrahydrofolate dehydrogenase (NADP+) / methenyltetrahydrofolate cyclohydrolase / formyltetrahydrofolate synthetase: pug (124343456).
Step 3: 5,10-Methenyltetrahydrofolate <=> 10-Formyltetrahydrofolate. 5,10-Methenyltetrahydrofolate + H2O <=> 10-Formyltetrahydrofolate + H+ (R01655, EC 3.5.4.9). Catalysed by methylenetetrahydrofolate dehydrogenase (NADP+) / methenyltetrahydrofolate cyclohydrolase / formyltetrahydrofolate synthetase: pug.
Step 4: 10-Formyltetrahydrofolate <=> Tetrahydrofolate. Tetrahydrofolate + Formate + ATP <=> ADP + Orthophosphate + 10-Formyltetrahydrofolate (R00943, EC 6.3.4.3). Catalysed by methylenetetrahydrofolate dehydrogenase (NADP+) / methenyltetrahydrofolate cyclohydrolase / formyltetrahydrofolate synthetase: pug.

Further reactions
  5-Methyltetrahydrofolate <=> Tetrahydrofolate. 5-Methyltetrahydrofolate + L-Homocysteine <=> Tetrahydrofolate + L-Methionine (R00946, EC 2.1.1.13). Catalysed by 5-methyltetrahydrofolate--homocysteine methyltransferase: 124340804.
  Tetrahydrofolate <=> 5,10-Methylenetetrahydrofolate. [Protein]-S8-aminomethyldihydrolipoyllysine + Tetrahydrofolate <=> Dihydrolipoylprotein + 5,10-Methylenetetrahydrofolate + Ammonia (R04125, EC 2.1.2.10). Catalysed by glycine cleavage system T protein (aminomethyltransferase): 124341771.
  5,10-Methylenetetrahydrofolate => 5-Methyltetrahydrofolate. 5-Methyltetrahydrofolate + NADP+ <=> 5,10-Methylenetetrahydrofolate + NADPH + H+ (R01224, EC 1.5.1.53). Catalysed by methylenetetrahydrofolate reductase (NADPH): 124340499.
  5,10-Methylenetetrahydrofolate <=> Dihydrofolate. dUMP + 5,10-Methylenetetrahydrofolate <=> Dihydrofolate + dTMP (R02101, EC 2.1.1.45). Catalysed by thymidylate synthase: 124314205.
  Dihydrofolate <=> Tetrahydrofolate. Tetrahydrofolate + NAD+ <=> Dihydrofolate + NADH + H+ (R00936, EC 1.5.1.3). Catalysed by dihydrofolate reductase: 124343707, 124311422, 124311427.
  Dihydrofolate <=> Tetrahydrofolate. Tetrahydrofolate + NADP+ <=> Dihydrofolate + NADPH + H+ (R00939, EC 1.5.1.3). Catalysed by dihydrofolate reductase: 124343707, 124311422, 124311427.
  5,10-Methenyltetrahydrofolate => Folinic acid. Folinic acid <=> 5,10-Methenyltetrahydrofolate + H2O (R02300, EC 2.1.2.10). Catalysed by glycine cleavage system T protein (aminomethyltransferase): 124341771.
  Folinic acid => 5,10-Methenyltetrahydrofolate. ATP + Folinic acid + H+ <=> ADP + Orthophosphate + 5,10-Methenyltetrahydrofolate (R02301, EC 6.3.3.2). Catalysed by 5-formyltetrahydrofolate cyclo-ligase: Mthfs (124349062).
  5,10-Methenyltetrahydrofolate <=> 5-Formiminotetrahydrofolate. 5-Formiminotetrahydrofolate + H+ <=> 5,10-Methenyltetrahydrofolate + Ammonia (R02302, EC 4.3.1.4). Catalysed by glutamate formiminotransferase / formiminotetrahydrofolate cyclodeaminase: 124343225.
  5-Formiminotetrahydrofolate <=> Tetrahydrofolate. 5-Formiminotetrahydrofolate + L-Glutamate <=> Tetrahydrofolate + N-Formimino-L-glutamate (R02287, EC 2.1.2.5). Catalysed by glutamate formiminotransferase / formiminotetrahydrofolate cyclodeaminase: 124343225.
  Folinic acid => Tetrahydrofolate. Folinic acid + L-Glutamate <=> Tetrahydrofolate + N-Formyl-L-glutamate (R03189, EC 2.1.2.5). Catalysed by glutamate formiminotransferase / formiminotetrahydrofolate cyclodeaminase: 124343225.
  10-Formyltetrahydrofolate => Tetrahydrofolate. 10-Formyltetrahydrofolate + NADP+ + H2O <=> Tetrahydrofolate + CO2 + NADPH + H+ (R00941, EC 1.5.1.6). Catalysed by formyltetrahydrofolate dehydrogenase: 124320543.
  Folate => Tetrahydrofolate. Tetrahydrofolate + 2 NAD+ <=> Folate + 2 NADH + 2 H+ (R00937, EC 1.5.1.3). Catalysed by dihydrofolate reductase: 124343707, 124311422, 124311427.
  Folate => Tetrahydrofolate. Tetrahydrofolate + 2 NADP+ <=> Folate + 2 NADPH + 2 H+ (R00940, EC 1.5.1.3). Catalysed by dihydrofolate reductase: 124343707, 124311422, 124311427.
  Folate <=> Dihydrofolate. Dihydrofolate + NAD+ <=> Folate + NADH + H+ (R02235, EC 1.5.1.3). Catalysed by dihydrofolate reductase: 124343707, 124311422, 124311427.
  Folate <=> Dihydrofolate. Dihydrofolate + NADP+ <=> Folate + NADPH + H+ (R02236, EC 1.5.1.3). Catalysed by dihydrofolate reductase: 124343707, 124311422, 124311427.

Modules complete in this genome
  Methionine degradation (M00035)
  C1-unit interconversion, eukaryotes (M00141)
  Cysteine biosynthesis, homocysteine + serine => cysteine (M00338)
  Glycine cleavage system (M00621)
